# Phytohormone action > salicylic acid > perception and signal transduction > receptor protein (NPR3/4)

Organism: Punica granatum
Source: MapMan bin assignment (PLAZA 5.0)

Genes assigned to this bin (2):
- PGR031G2158
- PGR042G2619

Identifier: 11.8.2.1
Parent bin: Phytohormone action > salicylic acid > perception and signal transduction
